16S rRNA modification in Methanocella arvoryzae MRE50

Genome GCF_000063445.1 (Euryarchaeota); 6 of 16 orthologous groups present.

- RsmA, 16S rRNA A1518 and A1519 N6-dimethyltransferase RsmA/KsgA/DIM1 (COG0030; EC 2.1.1.182): RCI_RS04105 (WP_012035134.1, 260 aa)
- RsmB, 16S rRNA C967 or C1407 C5-methylase, RsmB/RsmF family (COG0144; EC 2.1.1.176): RCI_RS15155 (WP_231844869.1, 321 aa)
- Nop10, rRNA maturation protein Nop10 (COG2260): RCI_RS16450 (WP_231844995.1, 46 aa)
- Tsr3, rRNA processing protein Tsr3, pseudoU aminocarboxypropyltransferase (COG2042; EC 2.5.1.-): RCI_RS11040 (WP_012036520.1, 175 aa)
- GAR1, rRNA processing protein Gar1 (COG3277): RCI_RS05120 (WP_012035333.1, 79 aa)
- RlmE, 16S rRNA U1369 methylase RlmE/FtsJ (COG0293): RCI_RS02510 (WP_012034804.1, 256 aa)
Not found in this genome: RsmC (COG2813), RsmD (COG0742), RsmE (COG1385), RsmG (COG0357), RmsH (COG0275), RsmI (COG0313), RimM (COG0806), RsuA (COG1187), IMP4 (COG2136), YbeY (COG0319)
